Cell cycle organisation > mitosis and meiosis > metaphase to anaphase transition > Anaphase-Promoting Complex/Cyclosome (APC/C)-dependent ubiquitination > APC/C E3 ubiquitin protein ligase complex > arc lamp subcomplex > component APC3
Salvia bowleyana, MapMan bin assignment (PLAZA 5.0)

Identifier: 13.3.3.1.1.2.1
Parent bin: Cell cycle organisation > mitosis and meiosis > metaphase to anaphase transition > Anaphase-Promoting Complex/Cyclosome (APC/C)-dependent ubiquitination > APC/C E3 ubiquitin protein ligase complex > arc lamp subcomplex

Genes assigned to this bin (1):
- SalBow1G8065
